# Coenzyme metabolism > chlorophyll metabolism > chlorophyll homeostasis

Organism: Oryza brachyantha
Source: MapMan bin assignment (PLAZA 5.0)

Coenzyme metabolism > chlorophyll metabolism > chlorophyll homeostasis > regulatory factor (BCM) (2):
- LOC102712417 (uncharacterized LOC102712417)
- OB08G10020

Identifier: 7.13.3
Parent bin: Coenzyme metabolism > chlorophyll metabolism
Child terms with annotated genes: Coenzyme metabolism > chlorophyll metabolism > chlorophyll homeostasis > regulatory factor (BCM) (2)
